Glutamine biosynthesis in Spiribacter salinus M19-40

Genome GCF_000319575.2 (Gammaproteobacteria); 5 of 6 orthologous groups present.

- GlnA, Glutamine synthetase (COG0174; EC 6.3.1.2): SPISAL_RS00045 (WP_016352417.1, 469 aa)
  L-glutamate + NH4(+) + ATP = L-glutamine + ADP + phosphate + H(+)
- GltB1, Glutamate synthase domain 1 (COG0067; EC 1.4.1.13): SPISAL_RS01360 (WP_016352678.1, 1487 aa)
  2 L-glutamate + NADP(+) = L-glutamine + 2-oxoglutarate + NADPH + H(+)
- GltB2, Glutamate synthase domain 2 (COG0069; EC 1.4.1.13): SPISAL_RS01360 (WP_016352678.1, 1487 aa)
  2 L-glutamate + NADP(+) = L-glutamine + 2-oxoglutarate + NADPH + H(+)
- GltB3, Glutamate synthase domain 3 (COG0070; EC 1.4.1.13): SPISAL_RS01360 (WP_016352678.1, 1487 aa)
  2 L-glutamate + NADP(+) = L-glutamine + 2-oxoglutarate + NADPH + H(+)
- GltD, NADPH-dependent glutamate synthase small chain (COG0493; EC 1.4.1.13): SPISAL_RS01355 (WP_016352677.1, 468 aa), SPISAL_RS05560 (WP_016353494.1, 1160 aa)
  2 L-glutamate + NADP(+) = L-glutamine + 2-oxoglutarate + NADPH + H(+)
Not found in this genome: GdhA (COG0334)
